TGF-beta signaling pathway - Sinocyclocheilus grahami (golden-line barbel)
KEGG pathway sgh04350
Organism: Sinocyclocheilus grahami (golden-line barbel) (Eukaryotes > Animals > Fishes > Cypriniformes)
Derived from the reference map by orthology, which does not show that the pathway is active here.
Class: Environmental Information Processing > Signal transduction

The transforming growth factor-beta (TGF-beta) family members, which include TGF-betas, activins and bone morphogenetic proteins (BMPs), are structurally related secreted cytokines found in species ranging from worms and insects to mammals. A wide spectrum of cellular functions such as proliferation, apoptosis, differentiation and migration are regulated by TGF-beta family members. TGF-beta family member binds to the Type II receptor and recruits Type I, whereby Type II receptor phosphorylates and activates Type I. The Type I receptor, in turn, phosphorylates receptor-activated Smads ( R-Smads: Smad1, Smad2, Smad3, Smad5, and Smad8). Once phosphorylated, R-Smads associate with the co-mediator Smad, Smad4, and the heteromeric complex then translocates into the nucleus. In the nucleus, Smad complexes activate specific genes through cooperative interactions with other DNA-binding and coactivator (or co-repressor) proteins.

## Interactions and regulation (reference wiring, genes placed by orthology)
Key: -> activation, -| inhibition, => induced expression, =| repressed expression, --- binding, -+- dissociation, ..> indirect effect, -/- lost interaction, ... state change.
bmp2a group (bmp2a, bmp2b, admp, bmp6, 107552890 [BMP2], 107575557 [BMP2], 107566293 [BMP2], 107577119 [BMP2], 107580644 [BMP2], 107552681 [BMP2], 107565000 [BMP4], 107565007 [BMP4], 107577028 [BMP4], 107557245 [BMP6]) -> bmpr1aa group (bmpr1aa, bmpr1ba, bmpr1bb, 107582766 [BMPR1A], 107550060 [BMPR1A], 107601818 [BMPR1A], 107560828 [BMPR1B], 107564364 [BMPR1B], 107602619 [ACVR1], 107567977 [ACVR1], 107588871 [ACVR1], 107548806 [ACVR1], 107563639 [ACVR1], 107570535 [ACVR1])
bmpr1aa group -> smad1 group (smad1, smad5, smad9, 107598763 [SMAD1], 107598346 [SMAD5], 107577799 [SMAD9]) (phosphorylation)
bmpr1aa group --- bmpr2b group (bmpr2b, acvr2aa, 107584759 [BMPR2], 107593012 [BMPR2], 107555441 [BMPR2], 107601072 [ACVR2A], 107572302 [ACVR2A], 107582301 [ACVR2A]); the complex of hfe2/hjv + neo1/neo1b/107594493 [NEO1]
107552402 [INHBB] group (107552402 [INHBB], 107575493 [INHBB], 107596060 [INHBB], 107597480 [INHBB], 107558161 [INHBB], 107558356 [INHBB], 107558372 [INHBB]) -> bmpr1aa group
the complex of smad10b group (smad10b, smad4a, 107570722 [SMAD4], 107594567 [SMAD4], 107597968 [SMAD4], 107563920 [SMAD4], 107557579 [SMAD4], 107550085 [SMAD4]) + smad1 group => hamp/107552513 [HAMP]
the complex of Fe3+ + tfa -> tfr1b group (tfr1b, tfr1a, 107550442 [TFRC], 107586743 [TFRC])
tfr1b group -> 107567111 [TFR2]
107567111 [TFR2] --- hfe2/hjv
Fe3+ --- tfa
neo1/neo1b/107594493 [NEO1] --- hfe2/hjv
rgma group (rgma, rgmd, 107576054 [RGMA], 107587502 [RGMB], 107555502 [RGMB]) --- bmpr1aa group
smad1 group -> smad10b group
grem1b group (grem1b, grem2b, grem2a, 107549097 [GREM], 107553877 [GREM], 107574503 [GREM], 107601908 [GREM]) -| bmp2b group (bmp2a, bmp2b, admp, bmp5, bmp6, gdf6b, gdf6a, amh, 107552890 [BMP2], 107575557 [BMP2], 107566293 [BMP2], 107577119 [BMP2], 107580644 [BMP2], 107552681 [BMP2], 107565000 [BMP4], 107565007 [BMP4], 107577028 [BMP4], 107565057 [BMP5], 107557245 [BMP6], 107565994 [BMP7], 107601355 [BMP7], 107592570 [BMP7], 107601320 [BMP7], 107568055 [BMP7], 107556408 [BMP8], 107574712 [BMP8], 107564489 [BMP8], 107595463 [GDF5], 107587642 [GDF5], 107563717 [GDF6], 107551190 [GDF6], 107594862 [GDF7], 107563371 [GDF7], 107586395 [AMH])
bmp2b group -> 107584759 [BMPR2] group (bmpr2b, 107584759 [BMPR2], 107593012 [BMPR2], 107555441 [BMPR2])
nbl1 -| bmp2b group
chrd/107570268 [CHRD] -| bmp2b group
admp group (bmp2a, bmp2b, admp, 107552890 [BMP2], 107575557 [BMP2], 107566293 [BMP2], 107577119 [BMP2], 107580644 [BMP2], 107552681 [BMP2], 107565000 [BMP4], 107565007 [BMP4], 107577028 [BMP4]) -> bmpr1aa group
nog5 group (nog5, nog2, 107567560 [NOG], 107581671 [NOG], 107553387 [NOG], 107553390 [NOG], 107566874 [NOG], 107601571 [NOG]) -| bmp2b group
bambib group (bambib, 107549411 [BAMBI], 107580862 [BAMBI], 107584374 [BAMBI]) -| bmpr1aa group
the complex of smad10b group + smad1 group => id1 group (id1, 107556485 [ID1], 107579075 [ID2], 107602869 [ID2], 107549107 [ID2], 107553286 [ID2], 107590890 [ID3], 107590891 [ID3], 107583515 [ID3], 107564867 [ID4], 107596695 [ID4])
107590568 [ERK] group (107590568 [ERK], 107599610 [ERK], 107599134 [ERK], 107567791 [ERK]) -| smad1 group; smad2 group (smad2, smad3a, 107583760 [SMAD3], 107553101 [SMAD3])
smad2 group -> smad10b group
thbs1 group (thbs1, thbs1b, 107568499 [THBS1], 107549089 [THBS1]) -| 107553384 [LTBP1]/107583538 [LTBP1]
107553384 [LTBP1]/107583538 [LTBP1] -| tgfb1b group (tgfb1b, tgfb1a, tgfb5, tgfb2, tgfb3, 107573058 [TGFB1], 107551248 [TGFB1], 107598937 [TGFB2], 107559262 [TGFB2])
tgfb1b group -> tgfbr2a group (tgfbr2a, 107596078 [TGFBR2], 107555932 [TGFBR2], 107551196 [TGFBR2], 107600517 [TGFBR2])
tgfbr2a group -> rhoac group (rhoac, 107579050 [RHOA], 107549297 [RHOA], 107562777 [RHOA], 107569805 [RHOA], 107599000 [RHOA], 107603137 [RHOA], 107571578 [RHOA], 107556503 [RHOA], 107591763 [RHOA], 107591788 [RHOA]); ppp2r1bb group (ppp2r1bb, ppp2cb, ppp2cab, 107603174 [PPP2R1], 107586237 [PPP2R1], 107600790 [PPP2R1], 107564119 [PPP2C], 107594878 [PPP2C], 107562914 [PPP2C], 107594920 [PPP2C])
ppp2r1bb group -> rps6kb1a group (rps6kb1a, 107576702 [RPS6KB], 107582630 [RPS6KB], 107597508 [RPS6KB]) (dephosphorylation)
rhoac group -> rock1/107567877 [ROCK1]
107585689 [DCN]/107565639 [DCN] -| tgfb1b group
107597453 [TNF] -> smad6 group (smad6, smad7, 107583766 [SMAD6], 107596967 [SMAD6], 107577436 [SMAD6], 107553098 [SMAD6], 107585655 [SMAD7], 107599400 [SMAD7]) (indirect effect)
smad6 group -| smad2 group; smad1 group
smad6 group --- smurf2 group (smurf2, 107581717 [SMURF], 107583299 [SMURF], 107591759 [SMURF])
smurf2 group -| the complex of tgfbr2a group + tgfbr1a group (tgfbr1a, 107566165 [TGFBR1], 107589809 [TGFBR1], 107561948 [TGFBR1])
bambib group -| tgfbr1a group
tgfbr1a group -> smad2 group (phosphorylation)
zfyve16 group (zfyve16, zfyve9b, 107602218 [MADHIP], 107553256 [MADHIP], 107563295 [MADHIP], 107602767 [MADHIP]) -+- smad2 group
the complex of smad10b group + smad2 group -> the complex of tfdp1b/107597491 [TFDP1]/107595816 [TFDP1] + e2f5 group (e2f5, 107558188 [E2F4_5], 107576162 [E2F4_5], 107572751 [E2F4_5]) + 107596834 [RBL1]/107584070 [RBL1]
the complex of tfdp1b/107597491 [TFDP1]/107595816 [TFDP1] + e2f5 group + 107596834 [RBL1]/107584070 [RBL1] =| mycb/myca/107558335 [MYC]
mycb/myca/107558335 [MYC] -| cdkn2/107598259 [CDKN2B]
the complex of skp1 + cul1b group (cul1b, cul1a, 107549182 [CUL1], 107599244 [CUL1]) + rbx1/107580054 [RBX1] -| smad2 group
107599811 [SKI] group (107599811 [SKI], 107597161 [SKI], 107548407 [SKI], 107565209 [SKI]) --- the complex of 107552540 [NCOR1]/107553567 [NCOR1] + skilb/107591339 [SKIL]/107557528 [SKIL] + 107562876 [HDAC1_2]/107584281 [HDAC1_2]/107576062 [HDAC1_2] + sin3ab group (sin3ab, 107562276 [SIN3A], 107560009 [SIN3A], 107596483 [SIN3A])
the complex of 107599811 [SKI] group + 107552540 [NCOR1]/107553567 [NCOR1] + skilb/107591339 [SKIL]/107557528 [SKIL] + 107562876 [HDAC1_2]/107584281 [HDAC1_2]/107576062 [HDAC1_2] + sin3ab group -| smad10b group
fmoda/107575999 [FMOD] -| tgfb1b group
107582472 [EMP3] group (107582472 [EMP3], 107592909 [EMP3], 107560919 [EMP3], 107562456 [EMP3]) --- tgfbr2a group
lrrc32 group (lrrc32, 107575466 [LRRC32], 107558542 [NRROS], 107590262 [NRROS]) -> tgfb1b group (binding/association)
107558340 [TGIF1] group (107558340 [TGIF1], 107589945 [TGIF1], 107554859 [TGIF2], 107582308 [TGIF2]) -| smad2 group
the complex of 107575074 [SP1] + crebbpa group (crebbpa, 107566050 [EP300], 107602282 [EP300], 107553628 [EP300], 107554018 [EP300], 107584175 [EP300], 107583302 [EP300], 107601576 [EP300]) => cdkn2/107598259 [CDKN2B]
107595577 [FST] group (107595577 [FST], 107599173 [FST], 107597631 [FST], 107573477 [FST], 107602023 [FST]) -| 107600138 [INHBA] group (107600138 [INHBA], 107589832 [INHBA], 107593113 [INHBA], 107552402 [INHBB], 107575493 [INHBB], 107596060 [INHBB], 107597480 [INHBB], 107558161 [INHBB], 107558356 [INHBB], 107558372 [INHBB])
107600138 [INHBA] group -> acvr2aa group (acvr2aa, acvr2b, 107601072 [ACVR2A], 107572302 [ACVR2A], 107582301 [ACVR2A], 107558294 [ACVR2B], 107560362 [ACVR2B], 107600193 [ACVR2B])
107600138 [INHBA] group -| tgfb1b group; spaw group (spaw, ndr2, 107589292 [NODAL], 107556015 [NODAL], 107591687 [NODAL], 107595201 [NODAL])
spaw group -> acvr2aa group
107599070 [LEFTY] group (107599070 [LEFTY], 107553491 [LEFTY], 107586666 [LEFTY], 107589597 [LEFTY]) -| tgfb1b group; spaw group
bambib group -| 107602619 [ACVR1] group (107602619 [ACVR1], 107567977 [ACVR1], 107588871 [ACVR1], 107548806 [ACVR1], 107563639 [ACVR1], 107570535 [ACVR1], 107554883 [ACVR1B], 107582342 [ACVR1B], 107563637 [ACVR1B], 107570552 [ACVR1B])
107602619 [ACVR1] group -> smad2 group (phosphorylation)
107554883 [ACVR1B] group (107554883 [ACVR1B], 107582342 [ACVR1B], 107563637 [ACVR1B], 107570552 [ACVR1B], 107567976 [ACVR1C], 107548804 [ACVR1C]) -> smad2 group (phosphorylation)
the complex of smad10b group + smad2 group => pitx2/107569829 [PITX2]

## Genes
chrd (107568886): chordin [K04657]
107570268: chordin-like [K04657]
107567560: noggin-1 [K04658]
107581671: noggin-3-like [K04658]
107553387: noggin-2-like [K04658]
107553390: noggin-2-like [K04658]
nog5 (107580985): noggin-2-like [K04658]
nog2 (107556646): noggin-2 [K04658]
107566874: noggin-3 [K04658]
107601571: noggin-1-like [K04658]
nbl1 (107573770): neuroblastoma suppressor of tumorigenicity 1-like [K19558]
107549097: gremlin-1-like [K23318]
107553877: gremlin-2-like [K23318]
grem1b (107569817): gremlin-1-like [K23318]
grem2b (107570400): gremlin-2-like [K23318]
107574503: gremlin-2-like [K23318]
grem2a (107583498): gremlin-2-like [K23318]
107601908: gremlin-1-like [K23318]
thbs1 (107567351): thrombospondin-1 [K16857]
107568499: thrombospondin-1-like [K16857]
thbs1b (107601983): thrombospondin-1-like [K16857]
107549089: thrombospondin-1-like [K16857]
107585689: decorin-like [K04660]
107565639: decorin-like [K04660]
fmoda (107556092): fibromodulin-like [K08121]
107575999: fibromodulin-like [K08121]
107599070: left-right determination factor 2-like [K04668]
107553491: left-right determination factor 2-like [K04668]
107586666: left-right determination factor 2-like [K04668]
107589597: left-right determination factor 2-like [K04668]
107595577: follistatin-A-like isoform X1 [K04661]
107599173: follistatin-A isoform X1 [K04661]
107597631: follistatin-A-like isoform X1 [K04661]
107573477: follistatin-A-like [K04661]
107602023: follistatin-A-like isoform X1 [K04661]
107552890: bone morphogenetic protein 2-like [K21283]
107575557: bone morphogenetic protein 2-like [K21283]
107566293: bone morphogenetic protein 2-like [K21283]
107577119: bone morphogenetic protein 2-like [K21283]
107580644: bone morphogenetic protein 2-like [K21283]
bmp2a (107594089): bone morphogenetic protein 2 [K21283]
bmp2b (107593250): bone morphogenetic protein 2-like [K21283]
107552681: bone morphogenetic protein 2-like [K21283]
admp (107596296): bone morphogenetic protein 2-like [K21283]
107565000: bone morphogenetic protein 4-like [K04662]
107565007: bone morphogenetic protein 4-like [K04662]
107577028: bone morphogenetic protein 4-like [K04662]
107557245: bone morphogenetic protein 7-like isoform X1 [K16620]
bmp6 (107550027): bone morphogenetic protein 6 isoform X1 [K16620]
107552402: inhibin beta B chain-like [K22687]
107575493: inhibin beta B chain-like [K22687]
107596060: inhibin beta B chain-like isoform X1 [K22687]
107597480: inhibin beta B chain-like isoform X1 [K22687]
107558161: inhibin beta B chain-like [K22687]
107558356: inhibin beta B chain-like [K22687]
107558372: inhibin beta B chain-like [K22687]
tfa (107553258): serotransferrin-1-like [K14736]
107565057: bone morphogenetic protein 5-like [K04663]
bmp5 (107597730): bone morphogenetic protein 5 [K04663]
107565994: bone morphogenetic protein 7-like [K16621]
107601355: bone morphogenetic protein 7-like isoform X1 [K16621]
107592570: bone morphogenetic protein 7-like [K16621]
107601320: bone morphogenetic protein 7-like [K16621]
107568055: bone morphogenetic protein 7-like [K16621]
107556408: bone morphogenetic protein 8A-like [K16622]
107574712: bone morphogenetic protein 8A-like [K16622]
107564489: bone morphogenetic protein 8A-like [K16622]
107595463: growth/differentiation factor 5-like [K04664]
107587642: growth/differentiation factor 5-like [K04664]
107563717: growth/differentiation factor 6-B-like [K20012]
107551190: growth/differentiation factor 6-A-like [K20012]
gdf6b (107592104): growth/differentiation factor 6-B [K20012]
gdf6a (107600621): growth/differentiation factor 6-A [K20012]
107594862: growth/differentiation factor 6-A-like [K20013]
107563371: growth/differentiation factor 6-A-like [K20013]
amh (107593309): muellerian-inhibiting factor-like isoform X1 [K04665]
107586395: muellerian-inhibiting factor-like isoform X1 [K04665]
107597453: tumor necrosis factor-like [K03156]
thsd4 (107568158): thrombospondin type-1 domain-containing protein 4 [K23377]
107570220: thrombospondin type-1 domain-containing protein 4-like [K23377]
fbn1 (107595388): fibrillin-2-like [K06825]
107553384: latent-transforming growth factor beta-binding protein 1-like isoform X1 [K19559]
107583538: latent-transforming growth factor beta-binding protein 1-like isoform X1 [K19559]
107573058: transforming growth factor beta-1 [K13375]
tgfb1b (107589304): transforming growth factor beta-1-like [K13375]
107551248: transforming growth factor beta-1-like [K13375]
tgfb1a (107598564): transforming growth factor beta-1-like [K13375]
tgfb5 (107589143): transforming growth factor beta-2-like [K13376]
107598937: transforming growth factor beta-2-like [K13376]
107559262: transforming growth factor beta-2-like [K13376]
tgfb2 (107562423): transforming growth factor beta-2 [K13376]
tgfb3 (107554783): transforming growth factor beta-3 [K13377]
107600138: inhibin beta A chain-like [K04667]
107589832: inhibin beta A chain-like [K04667]
107593113: inhibin beta A chain-like [K04667]
107589292: nodal homolog 2-A-like [K04666]
spaw (107548501): nodal homolog [K04666]
ndr2 (107597771): nodal homolog [K04666]
107556015: nodal homolog 2-B-like [K04666]
107591687: nodal homolog [K04666]
107595201: nodal homolog 2-A-like [K04666]
107582766: bone morphogenetic protein receptor type-1A-like [K04673; EC 2.7.11.30]
107550060: bone morphogenetic protein receptor type-1A-like [K04673; EC 2.7.11.30]
bmpr1aa (107563048): bone morphogenetic protein receptor type-1A-like isoform X1 [K04673; EC 2.7.11.30]
107601818: bone morphogenetic protein receptor type-1A-like [K04673; EC 2.7.11.30]
bmpr1ba (107594551): bone morphogenetic protein receptor type-1B-like [K13578; EC 2.7.11.30]
bmpr1bb (107558980): bone morphogenetic protein receptor type-1B-like [K13578; EC 2.7.11.30]
107560828: bone morphogenetic protein receptor type-1B-like [K13578; EC 2.7.11.30]
107564364: bone morphogenetic protein receptor type-1B-like [K13578; EC 2.7.11.30]
107602619: activin receptor type-1-like [K04675; EC 2.7.11.30]
107567977: activin receptor type-1-like isoform X1 [K04675; EC 2.7.11.30]
107588871: activin receptor type-1-like isoform X1 [K04675; EC 2.7.11.30]
107548806: activin receptor type-1-like [K04675; EC 2.7.11.30]
107563639: activin receptor type-1-like [K04675; EC 2.7.11.30]
107570535: activin receptor type-1-like isoform X1 [K04675; EC 2.7.11.30]
107584759: bone morphogenetic protein receptor type-2-like [K04671; EC 2.7.11.30]
107593012: bone morphogenetic protein receptor type-2-like [K04671; EC 2.7.11.30]
107555441: bone morphogenetic protein receptor type-2-like isoform X1 [K04671; EC 2.7.11.30]
bmpr2b (107596525): bone morphogenetic protein receptor type-2 isoform X1 [K04671; EC 2.7.11.30]
107601072: activin receptor type-2A-like isoform X1 [K04670; EC 2.7.11.30]
107572302: activin receptor type-2A-like isoform X1 [K04670; EC 2.7.11.30]
107582301: activin receptor type-2A-like isoform X1 [K04670; EC 2.7.11.30]
acvr2aa (107555835): activin receptor type-2A-like [K04670; EC 2.7.11.30]
hfe2 (107592496): hemojuvelin [K23100]
hjv (107592274): LOW QUALITY PROTEIN: hemojuvelin-like [K23100]
neo1 (107559439): neogenin [K06766]
neo1b (107549579): neogenin-like [K06766]
107594493: neogenin-like [K06766]
107567111: transferrin receptor protein 2-like [K23910]
tfr1b (107590232): transferrin receptor protein 1-like isoform X1 [K06503]
107550442: transferrin receptor protein 1-like [K06503]
tfr1a (107564243): transferrin receptor protein 1-like [K06503]
107586743: transferrin receptor protein 1-like isoform X1 [K06503]
rgma (107601649): repulsive guidance molecule A [K23096]
rgmd (107596905): RGM domain family member B-like [K23096]
107576054: RGM domain family member B-like [K23096]
107587502: RGM domain family member B-like [K06847]
107555502: RGM domain family member B-like [K06847]
107566165: TGF-beta receptor type-1-like [K04674; EC 2.7.11.30]
tgfbr1a (107585257): TGF-beta receptor type-1-like [K04674; EC 2.7.11.30]
107589809: TGF-beta receptor type-1-like [K04674; EC 2.7.11.30]
107561948: TGF-beta receptor type-1-like [K04674; EC 2.7.11.30]
107596078: TGF-beta receptor type-2-like isoform X1 [K04388; EC 2.7.11.30]
107555932: TGF-beta receptor type-2-like [K04388; EC 2.7.11.30]
107551196: TGF-beta receptor type-2-like [K04388; EC 2.7.11.30]
tgfbr2a (107569139): TGF-beta receptor type-2-like [K04388; EC 2.7.11.30]
107600517: TGF-beta receptor type-2-like isoform X1 [K04388; EC 2.7.11.30]
107582472: epithelial membrane protein 3-like [K26257]
107592909: epithelial membrane protein 3-like [K26257]
107560919: epithelial membrane protein 3-like [K26257]
107562456: epithelial membrane protein 3-like [K26257]
107575466: leucine-rich repeat-containing protein 32-like [K26316]
lrrc32 (107565546): leucine-rich repeat-containing protein 32-like isoform X1 [K26316]
107558542: negative regulator of reactive oxygen species-like isoform X1 [K26317]
107590262: negative regulator of reactive oxygen species-like [K26317]
107554883: activin receptor type-1B-like [K13567; EC 2.7.11.30]
107582342: activin receptor type-1B-like [K13567; EC 2.7.11.30]
107563637: activin receptor type-1B-like isoform X1 [K13567; EC 2.7.11.30]
107570552: activin receptor type-1B-like [K13567; EC 2.7.11.30]
107558294: activin receptor type-2B-like [K13596; EC 2.7.11.30]
acvr2b (107554365): activin receptor type-2B [K13596; EC 2.7.11.30]
107560362: activin receptor type-2B-like [K13596; EC 2.7.11.30]
107600193: activin receptor type-2B-like [K13596; EC 2.7.11.30]
107567976: activin receptor type-1C-like isoform X1 [K13568; EC 2.7.11.30]
107548804: activin receptor type-1C-like isoform X1 [K13568; EC 2.7.11.30]
107549411: BMP and activin membrane-bound inhibitor [K10162]
107580862: BMP and activin membrane-bound inhibitor [K10162]
bambib (107566715): BMP and activin membrane-bound inhibitor [K10162]
107584374: BMP and activin membrane-bound inhibitor [K10162]
smad1 (107551956): mothers against decapentaplegic homolog 1 [K04676]
107598763: mothers against decapentaplegic homolog 1-like [K04676]
107598346: mothers against decapentaplegic homolog 1-like [K16790]
smad5 (107563595): mothers against decapentaplegic homolog 5 isoform X1 [K16790]
smad9 (107589102): mothers against decapentaplegic homolog 9 [K16791]
107577799: mothers against decapentaplegic homolog 9-like isoform X1 [K16791]
smad2 (107558710): mothers against decapentaplegic homolog 2 [K04500]
107583760: mothers against decapentaplegic homolog 3 [K23605]
107553101: mothers against decapentaplegic homolog 3 [K23605]
smad3a (107563442): mothers against decapentaplegic homolog 3 [K23605]
107570722: mothers against decapentaplegic homolog 4 [K04501]
107594567: mothers against decapentaplegic homolog 4 [K04501]
107597968: mothers against decapentaplegic homolog 4 [K04501]
107563920: mothers against decapentaplegic homolog 4 [K04501]
smad10b (107549232): mothers against decapentaplegic homolog 4 [K04501]
smad4a (107559658): mothers against decapentaplegic homolog 4 [K04501]
107557579: mothers against decapentaplegic homolog 4 [K04501]
107550085: mothers against decapentaplegic homolog 4 [K04501]
107583766: mothers against decapentaplegic homolog 6-like [K04677]
107596967: mothers against decapentaplegic homolog 6-like [K04677]
107577436: mothers against decapentaplegic homolog 6-like [K04677]
smad6 (107563445): mothers against decapentaplegic homolog 6 [K04677]
107553098: mothers against decapentaplegic homolog 6-like isoform X1 [K04677]
smad7 (107585687): mothers against decapentaplegic homolog 7 [K19631]
107585655: mothers against decapentaplegic homolog 7-like [K19631]
107599400: mothers against decapentaplegic homolog 7-like [K19631]
107581717: E3 ubiquitin-protein ligase SMURF1-like isoform X1 [K04678; EC 2.3.2.26]
smurf2 (107602340): E3 ubiquitin-protein ligase SMURF2 isoform X1 [K04678; EC 2.3.2.26]
107583299: E3 ubiquitin-protein ligase SMURF2-like [K04678; EC 2.3.2.26]
107591759: E3 ubiquitin-protein ligase SMURF1 isoform X1 [K04678; EC 2.3.2.26]
107602218: MAD, mothers against decapentaplegic interacting protein [K04679]
zfyve16 (107548968): MAD, mothers against decapentaplegic interacting protein [K04679]
107553256: MAD, mothers against decapentaplegic interacting protein [K04679]
107563295: MAD, mothers against decapentaplegic interacting protein [K04679]
zfyve9b (107562066): MAD, mothers against decapentaplegic interacting protein [K04679]
107602767: MAD, mothers against decapentaplegic interacting protein [K04679]
rbx1 (107602336): E3 ubiquitin-protein ligase RBX1 [K03868; EC 2.3.2.32]
107580054: RING-box protein 1 [K03868; EC 2.3.2.32]
107549182: cullin-1-like [K03347]
cul1b (107595130): cullin-1-like [K03347]
107599244: cullin-1 [K03347]
cul1a (107600214): cullin-1-like [K03347]
skp1 (107603266): S-phase kinase-associated protein 1 isoform X1 [K03094]
107590568: mitogen-activated protein kinase 1-like [K04371; EC 2.7.11.24]
107599610: mitogen-activated protein kinase 1 [K04371; EC 2.7.11.24]
107599134: mitogen-activated protein kinase 1-like [K04371; EC 2.7.11.24]
107567791: mitogen-activated protein kinase 1-like [K04371; EC 2.7.11.24]
107579050: transforming protein RhoA-like [K04513]
107549297: rho-related GTP-binding protein RhoA-D-like [K04513]
107562777: rho-related GTP-binding protein RhoA-D-like isoform X1 [K04513]
107569805: rho-related GTP-binding protein RhoA-D [K04513]
107599000: rho-related GTP-binding protein RhoA-A-like [K04513]
107603137: rho-related GTP-binding protein RhoA-A [K04513]
rhoac (107558917): rho-related GTP-binding protein RhoA-C [K04513]
107571578: rho-related GTP-binding protein RhoA-D-like [K04513]
107556503: rho-related GTP-binding protein RhoA-B-like [K04513]
107591763: rho-related GTP-binding protein RhoA-D-like [K04513]
107591788: rho-related GTP-binding protein RhoA-B [K04513]
rock1 (107593752): rho-associated protein kinase 1 [K04514; EC 2.7.11.39]
107567877: rho-associated protein kinase 1-like [K04514; EC 2.7.11.39]
107603174: serine/threonine-protein phosphatase 2A 65 kDa regulatory subunit A alpha isoform [K03456]
107586237: serine/threonine-protein phosphatase 2A 65 kDa regulatory subunit A beta isoform-like [K03456]
ppp2r1bb (107601716): serine/threonine-protein phosphatase 2A 65 kDa regulatory subunit A beta isoform [K03456]
107600790: serine/threonine-protein phosphatase 2A 65 kDa regulatory subunit A alpha isoform-like [K03456]
107564119: serine/threonine-protein phosphatase 2A catalytic subunit beta isoform-like [K04382; EC 3.1.3.16]
ppp2cb (107573265): serine/threonine-protein phosphatase 2A catalytic subunit beta isoform [K04382; EC 3.1.3.16]
107594878: serine/threonine-protein phosphatase 2A catalytic subunit alpha isoform-like [K04382; EC 3.1.3.16]
107562914: serine/threonine-protein phosphatase 2A catalytic subunit alpha isoform [K04382; EC 3.1.3.16]
107594920: serine/threonine-protein phosphatase 2A catalytic subunit alpha isoform-like [K04382; EC 3.1.3.16]
ppp2cab (107603261): serine/threonine-protein phosphatase 2A catalytic subunit alpha isoform [K04382; EC 3.1.3.16]
107576702: ribosomal protein S6 kinase beta-1-like [K04688; EC 2.7.11.1]
107582630: ribosomal protein S6 kinase beta-1-like [K04688; EC 2.7.11.1]
rps6kb1a (107548877): ribosomal protein S6 kinase beta-1-like [K04688; EC 2.7.11.1]
107597508: ribosomal protein S6 kinase beta-1-like [K04688; EC 2.7.11.1]
107552513: hepcidin-1-like isoform X1 [K23106]
hamp (107568867): hepcidin-1-like isoform X1 [K23106]
id1 (107590169): DNA-binding protein inhibitor ID-1-like [K04680]
107556485: DNA-binding protein inhibitor ID-1-like [K04680]
107579075: DNA-binding protein inhibitor ID-2-like [K17693]
107602869: DNA-binding protein inhibitor ID-2-like [K17693]
107549107: DNA-binding protein inhibitor ID-2-like [K17693]
107553286: DNA-binding protein inhibitor ID-2-like [K17693]
107590890: DNA-binding protein inhibitor ID-3-like [K17694]
107590891: DNA-binding protein inhibitor ID-3-like [K17694]
107583515: DNA-binding protein inhibitor ID-3-like [K17694]
107564867: DNA-binding protein inhibitor ID-4-like [K17695]
107596695: DNA-binding protein inhibitor ID-4-like [K17695]
107596834: retinoblastoma-like protein 1 [K04681]
107584070: retinoblastoma-like protein 1 isoform X1 [K04681]
107558188: transcription factor E2F5-like [K04682]
e2f5 (107584115): transcription factor E2F5-like [K04682]
107576162: transcription factor E2F4-like [K04682]
107572751: transcription factor E2F4-like [K04682]
107597491: transcription factor Dp-1-like [K04683]
107595816: transcription factor Dp-1-like [K04683]
tfdp1b (107573442): transcription factor Dp-1-like [K04683]
107566050: CREB-binding protein-like [K04498; EC 2.3.1.48]
107602282: histone acetyltransferase p300-like [K04498; EC 2.3.1.48]
107553628: CREB-binding protein-like [K04498; EC 2.3.1.48]
107554018: histone acetyltransferase p300-like [K04498; EC 2.3.1.48]
crebbpa (107566670): CREB-binding protein-like isoform X1 [K04498; EC 2.3.1.48]
107584175: histone acetyltransferase p300-like [K04498; EC 2.3.1.48]
107583302: histone acetyltransferase p300-like [K04498; EC 2.3.1.48]
107601576: CREB-binding protein-like [K04498; EC 2.3.1.48]
107575074: transcription factor Sp1-like isoform X1 [K04684]
skilb (107590240): ski-like protein [K18499]
107591339: ski-like protein isoform X1 [K18499]
107557528: ski-like protein [K18499]
107599811: ski oncogene-like [K26503]
107597161: ski oncogene-like [K26503]
107548407: ski oncogene-like [K26503]
107565209: ski oncogene-like isoform X1 [K26503]
107562276: paired amphipathic helix protein Sin3a-like [K11644]
107560009: paired amphipathic helix protein Sin3a-like isoform X1 [K11644]
107596483: paired amphipathic helix protein Sin3a-like [K11644]
sin3ab (107562523): paired amphipathic helix protein Sin3a-like [K11644]
107562876: probable histone deacetylase 1-B isoform X1 [K06067; EC 3.5.1.98]
107584281: probable histone deacetylase 1-B isoform X1 [K06067; EC 3.5.1.98]
107576062: probable histone deacetylase 1-B [K06067; EC 3.5.1.98]
107552540: nuclear receptor corepressor 1-like [K04650]
107553567: nuclear receptor corepressor 1-like [K04650]
107558340: homeobox protein TGIF1-like isoform X1 [K19383]
107589945: homeobox protein TGIF1-like isoform X1 [K19383]
107554859: homeobox protein TGIF2-like [K19553]
107582308: homeobox protein TGIF1-like isoform X1 [K19553]
mycb (107584016): Myc proto-oncogene protein [K04377]
107558335: Myc proto-oncogene protein [K04377]
myca (107589955): Myc proto-oncogene protein [K04377]
107598259: cyclin-dependent kinase 4 inhibitor B-like [K04685]
cdkn2 (107595098): cyclin-dependent kinase inhibitor 2A-like [K04685]
pitx2 (107602588): pituitary homeobox 2 isoform X1 [K04686]
107569829: pituitary homeobox 2 [K04686]

## Compounds on the reference map, across all species
Fe3+

## Related pathways
MAPK signaling pathway; Cell cycle; Ubiquitin mediated proteolysis; Apoptosis
